Pathway: Steroid biosynthesis - Notothenia coriiceps (black rockcod)
KEGG pathway ncc00100
Organism: Notothenia coriiceps (black rockcod) (Eukaryotes > Animals > Fishes > other Teleostei)
Projected from a reference pathway through KEGG orthologs, so not all of it need apply to this organism.
Class: Metabolism > Lipid metabolism

Cholecalciferol biosynthesis (module M00103, complete in this genome):
1. 7-Dehydrocholesterol => Vitamin D3. 7-Dehydrocholesterol + hn <=> Vitamin D3 (R03311). Non-enzymatic.
2. Vitamin D3 => Calcidiol. Calcidiol + [Oxidized NADPH---hemoprotein reductase] + H2O <=> Vitamin D3 + [Reduced NADPH---hemoprotein reductase] + Oxygen (R03611, EC 1.14.14.24). Catalysed by vitamin D 25-hydroxylase: cyp2r1 (104965174).
3. Calcidiol => Calcitriol. Calcidiol + 2 Reduced adrenal ferredoxin + 2 H+ + Oxygen <=> Calcitriol + Oxidized adrenal ferredoxin + H2O (R03610, EC 1.14.15.18). Catalysed by calcidiol 1-monooxygenase (25-hydroxyvitamin D3 1alpha-hydroxylase): cyp27b1 (104955571).

Cholesterol biosynthesis, FPP => cholesterol (module M00101, partly present):
1. trans,trans-Farnesyl diphosphate => Presqualene diphosphate. 2 trans,trans-Farnesyl diphosphate <=> Diphosphate + Presqualene diphosphate (R00702, EC 2.5.1.21). Catalysed by farnesyl-diphosphate farnesyltransferase: fdft1 (104947343).
2. Presqualene diphosphate => Squalene. Presqualene diphosphate + NADPH + H+ <=> Diphosphate + Squalene + NADP+ (R02872, EC 2.5.1.21). Catalysed by farnesyl-diphosphate farnesyltransferase: fdft1.
3. Squalene => (S)-2,3-Epoxysqualene. Squalene + Oxygen + [Reduced NADPH---hemoprotein reductase] <=> (S)-2,3-Epoxysqualene + [Oxidized NADPH---hemoprotein reductase] + H2O (R02874, EC 1.14.14.17). Catalysed by squalene monooxygenase: sqle (104964943).
4. (S)-2,3-Epoxysqualene => Lanosterol. Reaction R03199. No gene is listed for this step.
5. Lanosterol => 4,4-Dimethyl-5alpha-cholesta-8,14,24-trien-3beta-ol. Lanosterol + 3 [Reduced NADPH---hemoprotein reductase] + 3 Oxygen <=> 4,4-Dimethyl-5alpha-cholesta-8,14,24-trien-3beta-ol + Formate + 3 [Oxidized NADPH---hemoprotein reductase] + 4 H2O (R05640, EC 1.14.14.154). Catalysed by sterol 14alpha-demethylase: cyp51a1 (104962954).
6. 4,4-Dimethyl-5alpha-cholesta-8,14,24-trien-3beta-ol => 14-Demethyllanosterol. 14-Demethyllanosterol + NADP+ <=> 4,4-Dimethyl-5alpha-cholesta-8,14,24-trien-3beta-ol + NADPH + H+ (R05639, EC 1.3.1.70). Catalysed by Delta14-sterol reductase: 104954428, tm7sf2 (104954430); Delta14-sterol reductase (lamin-B receptor): 104949272.
7. 14-Demethyllanosterol => 4alpha-Methylzymosterol-4-carboxylate. 14-Demethyllanosterol + 6 Ferrocytochrome b5 + 3 Oxygen + 6 H+ <=> 4alpha-Methylzymosterol-4-carboxylate + 6 Ferricytochrome b5 + 4 H2O (R07509, EC 1.14.18.9). Catalysed by methylsterol monooxygenase: 104962899.
8. 4alpha-Methylzymosterol-4-carboxylate => 3-Keto-4-methylzymosterol. 4alpha-Methylzymosterol-4-carboxylate + NADP+ <=> 3-Keto-4-methylzymosterol + NADPH + H+ + CO2 (R07494, EC 1.1.1.170). Catalysed by sterol-4alpha-carboxylate 3-dehydrogenase (decarboxylating): nsdhl (104948435).
9. 3-Keto-4-methylzymosterol => 4alpha-Methylzymosterol. 3-Keto-4-methylzymosterol + NADPH + H+ <=> 4alpha-Methylzymosterol + NADP+ (R07495, EC 1.1.1.270). Catalysed by 17beta-estradiol 17-dehydrogenase / 3beta-hydroxysteroid 3-dehydrogenase: hsd17b7 (104948248), 104967182.
10. 4alpha-Methylzymosterol => 4alpha-Carboxy-5alpha-cholesta-8,24-dien-3beta-ol. 4alpha-Methylzymosterol + 6 Ferrocytochrome b5 + 3 Oxygen + 6 H+ <=> 4alpha-Carboxy-5alpha-cholesta-8,24-dien-3beta-ol + 6 Ferricytochrome b5 + 4 H2O (R12403, EC 1.14.18.9). Catalysed by methylsterol monooxygenase: 104962899.
11. 4alpha-Carboxy-5alpha-cholesta-8,24-dien-3beta-ol => Zymosterone. 4alpha-Carboxy-5alpha-cholesta-8,24-dien-3beta-ol + NADP+ <=> Zymosterone + NADPH + H+ + CO2 (R12404, EC 1.1.1.170). Catalysed by sterol-4alpha-carboxylate 3-dehydrogenase (decarboxylating): nsdhl.
12. Zymosterone => Zymosterol. Zymosterone + NADPH + H+ <=> Zymosterol + NADP+ (R12405, EC 1.1.1.270). Catalysed by 17beta-estradiol 17-dehydrogenase / 3beta-hydroxysteroid 3-dehydrogenase: hsd17b7, 104967182.
13. Zymosterol <=> 5alpha-Cholest-8-en-3beta-ol. Zymosterol + NADPH + H+ <=> 5alpha-Cholest-8-en-3beta-ol + NADP+ (R07498, EC 1.3.1.72). Catalysed by Delta24-sterol reductase: dhcr24 (104962697).
14. 5alpha-Cholest-8-en-3beta-ol => Lathosterol. Lathosterol <=> 5alpha-Cholest-8-en-3beta-ol (R03353, EC 5.3.3.5). Catalysed by cholestenol Delta-isomerase: ebp (104941566).
15. Lathosterol => 7-Dehydrocholesterol. Reaction R07215. No gene is listed for this step.
16. 7-Dehydrocholesterol => Cholesterol. Reaction R01451 or R01456. No gene is listed for this step.

Further reactions:
* Obtusifoliol => 4alpha-Methyl-5alpha-ergosta-8,14,24(28)-trien-3beta-ol. Obtusifoliol + 3 [Reduced NADPH---hemoprotein reductase] + 3 Oxygen <=> 4alpha-Methyl-5alpha-ergosta-8,14,24(28)-trien-3beta-ol + Formate + 3 [Oxidized NADPH---hemoprotein reductase] + 4 H2O (R05731, EC 1.14.14.154). Catalysed by sterol 14alpha-demethylase: cyp51a1.
* 4alpha-Methyl-5alpha-ergosta-8,14,24(28)-trien-3beta-ol => 4alpha-Methylfecosterol. 4alpha-Methyl-5alpha-ergosta-8,14,24(28)-trien-3beta-ol + NADPH + H+ <=> 4alpha-Methylfecosterol + NADP+ (R07483, EC 1.3.1.70). Catalysed by Delta14-sterol reductase: 104954428, tm7sf2.
* 4alpha-Methylfecosterol <=> 24-Methylenelophenol (R07484, EC 5.3.3.5). Catalysed by cholestenol Delta-isomerase: ebp.
* Isofucosterol => beta-Sitosterol. Isofucosterol + NADPH + H+ <=> beta-Sitosterol + NADP+ (R07488, EC 1.3.1.-). Catalysed by Delta24-sterol reductase: dhcr24.
* 24-Methylenecholesterol => Campesterol. 24-Methylenecholesterol + NADPH + H+ <=> Campesterol + NADP+ (R07493, EC 1.3.1.-). Catalysed by Delta24-sterol reductase: dhcr24.
* 24-Methylenecholesterol => 24-epi-Campesterol. 24-Methylenecholesterol + NADPH + H+ <=> 24-epi-Campesterol + NADP+ (R11096, EC 1.3.1.-). Catalysed by Delta24-sterol reductase: dhcr24.
* Lanosterol <=> 24,25-Dihydrolanosterol. Lanosterol + NADPH + H+ <=> 24,25-Dihydrolanosterol + NADP+ (R03689, EC 1.3.1.72). Catalysed by Delta24-sterol reductase: dhcr24.
* Lanosterol => 4,4-Dimethyl-5alpha-cholesta-8,14,24-trien-3beta-ol. Lanosterol + 6 Reduced ferredoxin + 6 H+ + 3 Oxygen <=> 4,4-Dimethyl-5alpha-cholesta-8,14,24-trien-3beta-ol + Formate + 6 Oxidized ferredoxin + 4 H2O (R12323, EC 1.14.15.36). Catalysed by sterol 14alpha-demethylase: cyp51a1.
* 14-Demethyllanosterol <=> 4,4-Dimethyl-5alpha-cholesta-8-en-3beta-ol. 14-Demethyllanosterol + NADPH + H+ <=> 4,4-Dimethyl-5alpha-cholesta-8-en-3beta-ol + NADP+ (R07499, EC 1.3.1.72). Catalysed by Delta24-sterol reductase: dhcr24.
* Zymosterol <=> 5alpha-Cholesta-7,24-dien-3beta-ol (R04804, EC 5.3.3.5). Catalysed by cholestenol Delta-isomerase: ebp.
* 7-Dehydrodesmosterol <=> 7-Dehydrocholesterol. 7-Dehydrodesmosterol + NADPH + H+ <=> 7-Dehydrocholesterol + NADP+ (R07507, EC 1.3.1.72). Catalysed by Delta24-sterol reductase: dhcr24.
* Lathosterol <=> 5alpha-Cholesta-7,24-dien-3beta-ol. Lathosterol + NADP+ <=> 5alpha-Cholesta-7,24-dien-3beta-ol + NADPH + H+ (R05703, EC 1.3.1.72). Catalysed by Delta24-sterol reductase: dhcr24.
* Cholesterol <=> Desmosterol. Cholesterol + NADP+ <=> Desmosterol + H+ + NADPH (R01457, EC 1.3.1.72). Catalysed by Delta24-sterol reductase: dhcr24.
* Cholesterol <=> Cholesterol ester. Acyl-CoA + Cholesterol <=> CoA + Cholesterol ester (R01461, EC 2.3.1.26). Catalysed by sterol O-acyltransferase: soat2 (104966663).
* Cholesterol ester => Cholesterol. Cholesterol ester + H2O <=> Cholesterol + Fatty acid (R01462, EC 3.1.1.13). Catalysed by lysosomal acid lipase/cholesteryl ester hydrolase: lipf (104955055); bile salt-stimulated lipase: 104958126.
* Calcidiol => Secalciferol. Calcidiol + 2 Reduced adrenal ferredoxin + 2 H+ + Oxygen <=> Secalciferol + 2 Oxidized adrenal ferredoxin + H2O (R09516, EC 1.14.15.16). Catalysed by vitamin D3 24-hydroxylase: cyp24a1 (104966082).
* Calcitriol => Calcitetrol. Calcitriol + 2 Reduced adrenal ferredoxin + 2 H+ + Oxygen <=> Calcitetrol + 2 Oxidized adrenal ferredoxin + H2O (R09515, EC 1.14.15.16). Catalysed by vitamin D3 24-hydroxylase: cyp24a1.

Modules complete in this genome:
* Cholecalciferol biosynthesis (M00103)
